Mycobactin biosynthesis in Mycolicibacterium flavescens

Class: Siderophore biosynthesis. Proteins placed by automatic annotation (unreviewed entries).

Other members. Genes: BHQ18_07255 (A0A1E3RMT8), BHQ18_07290 (A0A1E3RMV6), BHQ18_07250 (A0A1E3RMW6), BHQ18_02100 (A0A1E3RRK0)
